Organism: Chlorogloeopsis fritschii PCC 6912. Proteins placed by automatic annotation (unreviewed entries).

Member: cytochrome-c oxidase (EC 7.1.1.9). Genes: ctaD (PCC6912_27080, A0A3S1AJK6), ctaD (PCC6912_64940, A0A433MW50), ctaD (PCC6912_54590, A0A433MZH7)
  4 Fe(II)-[cytochrome c] + O2 + 8 H(+)(in) = 4 Fe(III)-[cytochrome c] + 2 H2O + 4 H(+)(out) [RHEA:11436]

Pathway: oxidative phosphorylation (energy metabolism) in Chlorogloeopsis fritschii PCC 6912.
